Phenylalanine, tyrosine and tryptophan biosynthesis - Novosphingobium humi
KEGG pathway nhum00400
Organism: Novosphingobium humi (Prokaryotes > Bacteria > Alphaproteobacteria > Novosphingobium)
Derived from the reference map by orthology, which does not show that the pathway is active here.
Only part of this genome's gene assignments is listed here.
Class: Metabolism > Amino acid metabolism

[Shikimate pathway, phosphoenolpyruvate + erythrose-4P => chorismate (module M00022, complete in this genome)]
1) Phosphoenolpyruvate + D-Erythrose 4-phosphate => 2-Dehydro-3-deoxy-D-arabino-heptonate 7-phosphate. Phosphoenolpyruvate + D-Erythrose 4-phosphate + H2O <=> 2-Dehydro-3-deoxy-D-arabino-heptonate 7-phosphate + Orthophosphate (R01826, EC 2.5.1.54). Catalysed by 3-deoxy-7-phosphoheptulonate synthase: PQ457_10845.
2) 2-Dehydro-3-deoxy-D-arabino-heptonate 7-phosphate => 3-Dehydroquinate. 2-Dehydro-3-deoxy-D-arabino-heptonate 7-phosphate <=> 3-Dehydroquinate + Orthophosphate (R03083, EC 4.2.3.4). Catalysed by 3-dehydroquinate synthase: aroB (PQ457_12160).
3) 3-Dehydroquinate <=> 3-Dehydroshikimate. 3-Dehydroquinate <=> 3-Dehydroshikimate + H2O (R03084, EC 4.2.1.10). Catalysed by 3-dehydroquinate dehydratase II: aroQ (PQ457_08340), PQ457_09640.
4) 3-Dehydroshikimate <=> Shikimate. Shikimate + NADP+ <=> 3-Dehydroshikimate + NADPH + H+ (R02413, EC 1.1.1.25). Catalysed by shikimate dehydrogenase: aroE (PQ457_16120).
5) Shikimate => Shikimate 3-phosphate. ATP + Shikimate <=> ADP + Shikimate 3-phosphate (R02412, EC 2.7.1.71). Catalysed by shikimate kinase: PQ457_12155.
6) Shikimate 3-phosphate <=> 5-O-(1-Carboxyvinyl)-3-phosphoshikimate. Phosphoenolpyruvate + Shikimate 3-phosphate <=> Orthophosphate + 5-O-(1-Carboxyvinyl)-3-phosphoshikimate (R03460, EC 2.5.1.19). Catalysed by 3-phosphoshikimate 1-carboxyvinyltransferase: aroA (PQ457_10600).
7) 5-O-(1-Carboxyvinyl)-3-phosphoshikimate => Chorismate. 5-O-(1-Carboxyvinyl)-3-phosphoshikimate <=> Chorismate + Orthophosphate (R01714, EC 4.2.3.5). Catalysed by chorismate synthase: aroC (PQ457_02605).

[Tryptophan biosynthesis, chorismate => tryptophan (module M00023, complete in this genome)]
1) Chorismate => Anthranilate. Chorismate + Ammonia <=> Anthranilate + Pyruvate + H2O (R00985, EC 4.1.3.27). Catalysed by anthranilate synthase component I: PQ457_04455; anthranilate synthase component II: PQ457_04450. Alternatively: Chorismate + L-Glutamine <=> Anthranilate + Pyruvate + L-Glutamate (R00986, EC 4.1.3.27). Catalysed by anthranilate synthase component I: PQ457_04455; anthranilate synthase component II: PQ457_04450.
2) Anthranilate <=> N-(5-Phospho-D-ribosyl)anthranilate. N-(5-Phospho-D-ribosyl)anthranilate + Diphosphate <=> Anthranilate + 5-Phospho-alpha-D-ribose 1-diphosphate (R01073, EC 2.4.2.18). Catalysed by anthranilate phosphoribosyltransferase: trpD (PQ457_04445).
3) N-(5-Phospho-D-ribosyl)anthranilate <=> 1-(2-Carboxyphenylamino)-1-deoxy-D-ribulose 5-phosphate (R03509, EC 5.3.1.24). Catalysed by phosphoribosylanthranilate isomerase: PQ457_10705.
4) 1-(2-Carboxyphenylamino)-1-deoxy-D-ribulose 5-phosphate <=> Indoleglycerol phosphate. 1-(2-Carboxyphenylamino)-1-deoxy-D-ribulose 5-phosphate <=> Indoleglycerol phosphate + CO2 + H2O (R03508, EC 4.1.1.48). Catalysed by indole-3-glycerol phosphate synthase: trpC (PQ457_04440).
5) Indoleglycerol phosphate <=> L-Tryptophan. L-Serine + Indoleglycerol phosphate <=> L-Tryptophan + D-Glyceraldehyde 3-phosphate + H2O (R02722, EC 4.2.1.20). Catalysed by tryptophan synthase alpha chain: trpA (PQ457_10730); tryptophan synthase beta chain: trpB (PQ457_10720).

[Phenylalanine biosynthesis, chorismate => phenylpyruvate => phenylalanine (module M00024, complete in this genome)]
1) Chorismate <=> Prephenate (R01715, EC 5.4.99.5). Catalysed by chorismate mutase: PQ457_08270.
2) Prephenate => Phenylpyruvate. Prephenate <=> Phenylpyruvate + H2O + CO2 (R01373, EC 4.2.1.51). Catalysed by prephenate dehydratase: PQ457_01000.
3) Phenylpyruvate <=> L-Phenylalanine. L-Phenylalanine + 2-Oxoglutarate <=> Phenylpyruvate + L-Glutamate (R00694, EC 2.6.1.1, 2.6.1.57, 2.6.1.9). Catalysed by aspartate aminotransferase: PQ457_14965; histidinol-phosphate aminotransferase: PQ457_12570, hisC (PQ457_21960); aromatic-amino-acid transaminase: PQ457_00790.

[Tyrosine biosynthesis, chorismate => arogenate => tyrosine (module M00040, complete in this genome)]
1) Chorismate <=> Prephenate. Reaction R01715 (PQ457_08270), as in step 1 of module M00024.
2) Prephenate => L-Arogenate. Oxaloacetate + L-Arogenate <=> L-Aspartate + Prephenate (R01731, EC 2.6.1.57). Catalysed by aromatic-amino-acid transaminase: PQ457_00790.
3) L-Arogenate => L-Tyrosine. L-Arogenate + NAD+ <=> L-Tyrosine + CO2 + NADH + H+ (R00732, EC 1.3.1.43). Catalysed by cyclohexadieny/prephenate dehydrogenase: PQ457_12575.

[Tyrosine biosynthesis, chorismate => HPP => tyrosine (module M00025, partly present)]
1) Chorismate <=> Prephenate. Reaction R01715 (PQ457_08270), as in step 1 of module M00024.
2) Prephenate <=> 3-(4-Hydroxyphenyl)pyruvate. Prephenate + NAD+ <=> 3-(4-Hydroxyphenyl)pyruvate + CO2 + NADH + H+ (R01728, EC 1.3.1.12). Catalysed by cyclohexadieny/prephenate dehydrogenase: PQ457_12575.
3) 3-(4-Hydroxyphenyl)pyruvate <=> L-Tyrosine. L-Tyrosine + 2-Oxoglutarate <=> 3-(4-Hydroxyphenyl)pyruvate + L-Glutamate (R00734, EC 2.6.1.1, 2.6.1.57, 2.6.1.9). Catalysed by aspartate aminotransferase: PQ457_14965; histidinol-phosphate aminotransferase: PQ457_12570, hisC; aromatic-amino-acid transaminase: PQ457_00790.

[Further reactions]
- L-Arogenate => L-Phenylalanine. L-Arogenate <=> L-Phenylalanine + H2O + CO2 (R00691, EC 4.2.1.51). Catalysed by prephenate dehydratase: PQ457_01000.
- Shikimate <=> 3-Dehydroshikimate. Shikimate + NAD+ <=> 3-Dehydroshikimate + NADH + H+ (R06847, EC 1.1.1.24). Catalysed by quinate/shikimate dehydrogenase (NAD+): PQ457_09655.
- Indoleglycerol phosphate <=> Indole. Indoleglycerol phosphate <=> Indole + D-Glyceraldehyde 3-phosphate (R02340, EC 4.2.1.20). Catalysed by tryptophan synthase alpha chain: trpA; tryptophan synthase beta chain: trpB.
- Indole => L-Tryptophan. L-Serine + Indole <=> L-Tryptophan + H2O (R00674, EC 4.2.1.20). Catalysed by tryptophan synthase alpha chain: trpA; tryptophan synthase beta chain: trpB.
- L-Phenylalanine => L-Tyrosine. Tetrahydrobiopterin + L-Phenylalanine + Oxygen <=> Dihydrobiopterin + L-Tyrosine + H2O (R01795, EC 1.14.16.1). Catalysed by phenylalanine-4-hydroxylase: phhA (PQ457_20090).
- Quinate <=> 3-Dehydroquinate. Quinate + NAD+ <=> 3-Dehydroquinate + NADH + H+ (R01872, EC 1.1.1.24). Catalysed by quinate/shikimate dehydrogenase (NAD+): PQ457_09655.

[Modules complete in this genome]
- Shikimate pathway, phosphoenolpyruvate + erythrose-4P => chorismate (M00022)
- Tryptophan biosynthesis, chorismate => tryptophan (M00023)
- Phenylalanine biosynthesis, chorismate => phenylpyruvate => phenylalanine (M00024)
- Tyrosine biosynthesis, chorismate => arogenate => tyrosine (M00040)
